Phenylalanine metabolism - Pseudomonas sediminis
KEGG pathway psej00360
Organism: Pseudomonas sediminis (Prokaryotes > Bacteria > other Gammaproteobacteria > Pseudomonas)
Genes are placed on KEGG's reference pathway by orthology. The organism may not use every step.
Class: Metabolism > Amino acid metabolism

[Reactions]
  Phenylpyruvate <=> L-Phenylalanine. L-Phenylalanine + 2-Oxoglutarate <=> Phenylpyruvate + L-Glutamate (R00694, EC 2.6.1.1, 2.6.1.57, 2.6.1.9). Catalysed by aspartate aminotransferase: HNQ25_09045; histidinol-phosphate aminotransferase: HNQ25_15015, HNQ25_19825; aromatic-amino-acid transaminase: HNQ25_14890.
  D-Phenylalanine => Phenylpyruvate. D-Phenylalanine + H2O + Quinone <=> Phenylpyruvate + Ammonia + Hydroquinone (R01374, EC 1.4.5.1). Catalysed by D-amino-acid dehydrogenase: HNQ25_00115, HNQ25_02365.
  Phenylpyruvate => 2-Hydroxyphenylacetate. Phenylpyruvate + Oxygen <=> 2-Hydroxyphenylacetate + CO2 (R01372, EC 1.13.11.27). Catalysed by 4-hydroxyphenylpyruvate dioxygenase: hppD (HNQ25_15780).
  2-Phenylacetamide => Phenylacetic acid. 2-Phenylacetamide + H2O <=> Phenylacetic acid + Ammonia (R02540, EC 3.5.1.4). Catalysed by amidase: HNQ25_16115, HNQ25_20205.
  L-Phenylalanine => 2-Phenylacetamide. L-Phenylalanine + Oxygen <=> 2-Phenylacetamide + CO2 (R00698, EC 1.11.1.21). Catalysed by catalase-peroxidase: katG (HNQ25_05045).
  L-Phenylalanine => L-Tyrosine. Tetrahydrobiopterin + L-Phenylalanine + Oxygen <=> Dihydrobiopterin + L-Tyrosine + H2O (R01795, EC 1.14.16.1). Catalysed by phenylalanine-4-hydroxylase: HNQ25_09055.
